# GALR1
Organism: Equus caballus

Ligands in cell-cell communication lists:
- GAL: listed by ConnectomeDB2025; inferred from the human pair; PMID 11481429, 11600206, 24517231, 7524088, 8617199, 9168941, 9722565, 9808667
- GALP: listed by ConnectomeDB2025; inferred from the human pair; PMID 15944009